Ubiquinone biosynthesis in Evansella cellulosilytica DSM 2522

Genome GCF_000177235.2 (Bacilli); 5 of 9 orthologous groups present.

- UbiA, 4-hydroxybenzoate polyprenyltransferase (COG0382; EC 2.5.1.39): BCELL_RS09360 (WP_013488465.1, 290 aa), BCELL_RS14055 (WP_013489418.1, 297 aa)
  an all-trans-polyprenyl diphosphate + 4-hydroxybenzoate = a 4-hydroxy-3-(all-trans-polyprenyl)benzoate + diphosphate
- UbiD, 3-polyprenyl-4-hydroxybenzoate decarboxylase catalytic subunit (COG0043; EC 4.1.1.98): BCELL_RS03465 (WP_013487287.1, 609 aa)
  a 4-hydroxy-3-(all-trans-polyprenyl)benzoate + H(+) = a 2-(all-trans-polyprenyl)phenol + CO2
- UbiX, 3-polyprenyl-4-hydroxybenzoate decarboxylase partner subunit (COG0163; EC 2.5.1.129): BCELL_RS09365 (WP_013488466.1, 199 aa)
  dimethylallyl phosphate + FMNH2 = prenylated FMNH2 + phosphate
- AarF, Probable protein kinase of UbiI (COG0661): BCELL_RS03125 (WP_245546933.1, 530 aa), BCELL_RS03245 (WP_013487242.1, 557 aa)
- UbiG, 2-polyprenyl-6-hydroxyphenol methylase (COG2227; EC 2.1.1.222): BCELL_RS06340 (WP_013487854.1, 234 aa), BCELL_RS07810 (WP_245546967.1, 204 aa), BCELL_RS11450 (WP_013488904.1, 242 aa), BCELL_RS19890 (WP_013490587.1, 262 aa)
  a 3-(all-trans-polyprenyl)benzene-1,2-diol + S-adenosyl-L-methionine = a 2-methoxy-6-(all-trans-polyprenyl)phenol + S-adenosyl-L-homocysteine + H(+)
Not found in this genome: UbiC (COG3161), UbiH (COG0654), COQ7 (COG2941), COQ4 (COG5031)
